MapMan bin: Vesicle trafficking > post-Golgi trafficking > target membrane fusion > membrane fusion complexes > Qb-type SNARE components > NPSN-group component
Species: Chenopodium quinoa
Database: MapMan bin assignment (PLAZA 5.0)
Identifier: 22.3.5.1.2.4
Parent bin: Vesicle trafficking > post-Golgi trafficking > target membrane fusion > membrane fusion complexes > Qb-type SNARE components

Genes assigned to this bin (4):
AUR62029979, LOC110717381, LOC110730267, LOC110732444
